# External stimuli response > temperature > cold response > ICE-CBF cold acclimation transcriptional cascade

Organism: Phyllostachys edulis
Source: MapMan bin assignment (PLAZA 5.0)

External stimuli response > temperature > cold response > ICE-CBF cold acclimation transcriptional cascade > transcription factor (ICE1/2) (4):
PH02Gene26156, PH02Gene07293, PH02Gene12072, PH02Gene50041

Identifier: 26.4.3.4
Parent bin: External stimuli response > temperature > cold response
Child terms with annotated genes: External stimuli response > temperature > cold response > ICE-CBF cold acclimation transcriptional cascade > transcription factor (ICE1/2) (4)
